A KEGG organism pathway
Organism: Sphingomonas hankookensis (Prokaryotes > Bacteria > Alphaproteobacteria > Sphingomonas)
Projected from a reference pathway through KEGG orthologs, so not all of it need apply to this organism.

[Genes]
- rpsA (PPZ50_07040): 30S ribosomal protein S1 [K02945]
- rpsB (PPZ50_11425): 30S ribosomal protein S2 [K02967]
- rpsC (PPZ50_07285): 30S ribosomal protein S3 [K02982]
- rpsD (PPZ50_04565): 30S ribosomal protein S4 [K02986]
- rpsE (PPZ50_07340): 30S ribosomal protein S5 [K02988]
- rpsF (PPZ50_12350): 30S ribosomal protein S6 [K02990]
- rpsG (PPZ50_07235): 30S ribosomal protein S7 [K02992]
- rpsH (PPZ50_07325): 30S ribosomal protein S8 [K02994]
- rpsI (PPZ50_08960): 30S ribosomal protein S9 [K02996]
- rpsJ (PPZ50_07250): 30S ribosomal protein S10 [K02946]
- rpsK (PPZ50_07370): 30S ribosomal protein S11 [K02948]
- rpsL (PPZ50_07230): 30S ribosomal protein S12 [K02950]
- rpsM (PPZ50_07365): 30S ribosomal protein S13 [K02952]
- rpsN (PPZ50_07320): 30S ribosomal protein S14 [K02954]
- rpsO (PPZ50_02120): 30S ribosomal protein S15 [K02956]
- rpsP (PPZ50_11980): 30S ribosomal protein S16 [K02959]
- rpsQ (PPZ50_07300): 30S ribosomal protein S17 [K02961]
- rpsR (PPZ50_12355): 30S ribosomal protein S18 [K02963]
- rpsS (PPZ50_07275): 30S ribosomal protein S19 [K02965]
- rpsT (PPZ50_16735): 30S ribosomal protein S20 [K02968]
- rpsU (PPZ50_16815): 30S ribosomal protein S21 [K02970]
- rplA (PPZ50_14825): 50S ribosomal protein L1 [K02863]
- rplB (PPZ50_07270): 50S ribosomal protein L2 [K02886]
- rplC (PPZ50_07255): 50S ribosomal protein L3 [K02906]
- rplD (PPZ50_07260): 50S ribosomal protein L4 [K02926]
- rplE (PPZ50_07315): 50S ribosomal protein L5 [K02931]
- rplF (PPZ50_07330): 50S ribosomal protein L6 [K02933]
- rplL (PPZ50_06100): 50S ribosomal protein L7/L12 [K02935]
- rplI (PPZ50_12360): 50S ribosomal protein L9 [K02939]
- rplJ (PPZ50_06105): 50S ribosomal protein L10 [K02864]
- rplK (PPZ50_14820): 50S ribosomal protein L11 [K02867]
- rplM (PPZ50_08965): 50S ribosomal protein L13 [K02871]
- rplN (PPZ50_07305): 50S ribosomal protein L14 [K02874]
- rplO (PPZ50_07350): 50S ribosomal protein L15 [K02876]
- rplP (PPZ50_07290): 50S ribosomal protein L16 [K02878]
- rplQ (PPZ50_07380): 50S ribosomal protein L17 [K02879]
- rplR (PPZ50_07335): 50S ribosomal protein L18 [K02881]
- rplS (PPZ50_11945): 50S ribosomal protein L19 [K02884]
- rplT (PPZ50_02675): 50S ribosomal protein L20 [K02887]
- rplU (PPZ50_12395): 50S ribosomal protein L21 [K02888]
- rplV (PPZ50_07280): 50S ribosomal protein L22 [K02890]
- PPZ50_07265: 50S ribosomal protein L23 [K02892]
- rplX (PPZ50_07310): 50S ribosomal protein L24 [K02895]
- PPZ50_06355: 50S ribosomal protein L25/general stress protein Ctc [K02897]
- rpmA (PPZ50_12400): 50S ribosomal protein L27 [K02899]
- rpmB (PPZ50_16665): 50S ribosomal protein L28 [K02902]
- rpmC (PPZ50_07295): 50S ribosomal protein L29 [K02904]
- rpmD (PPZ50_07345): 50S ribosomal protein L30 [K02907]
- rpmE (PPZ50_11370): 50S ribosomal protein L31 [K02909]
- rpmF (PPZ50_02300): 50S ribosomal protein L32 [K02911]
- rpmG (PPZ50_03305): 50S ribosomal protein L33 [K02913]
- rpmH (PPZ50_12910): 50S ribosomal protein L34 [K02914]
- rpmI (PPZ50_02680): 50S ribosomal protein L35 [K02916]
- ykgO (PPZ50_13460): type B 50S ribosomal protein L36 [K02919]
- PPZ50_11270: 16S ribosomal RNA [K01977]
- PPZ50_15880: 16S ribosomal RNA [K01977]
- PPZ50_03330: 16S ribosomal RNA [K01977]
- PPZ50_03345: 23S ribosomal RNA [K01980]
- PPZ50_11255: 23S ribosomal RNA [K01980]
- PPZ50_15865: 23S ribosomal RNA [K01980]
- rrf (PPZ50_03350): 5S ribosomal RNA [K01985]
- rrf (PPZ50_11250): 5S ribosomal RNA [K01985]
- rrf (PPZ50_15860): 5S ribosomal RNA [K01985]

The pathway described above: Ribosome - Sphingomonas hankookensis
KEGG pathway shan03010
Class: Genetic Information Processing > Translation
